# ErbB signaling pathway - Arvicola amphibius (Eurasian water vole)
KEGG pathway aamp04012
Organism: Arvicola amphibius (Eurasian water vole) (Eukaryotes > Animals > Mammals > Rodents)
Derived from the reference map by orthology, which does not show that the pathway is active here.
Class: Environmental Information Processing > Signal transduction

The ErbB family of receptor tyrosine kinases (RTKs) couples binding of extracellular growth factor ligands to intracellular signaling pathways regulating diverse biologic responses, including proliferation, differentiation, cell motility, and survival. Ligand binding to the four closely related members of this RTK family -epidermal growth factor receptor (EGFR, also known as ErbB-1 or HER1), ErbB-2 (HER2), ErbB-3 (HER3), and ErbB-4 (HER4)-induces the formation of receptor homo- and heterodimers and the activation of the intrinsic kinase domain, resulting in phosphorylation on specific tyrosine residues (pY) within the cytoplasmic tail. Signaling effectors containing binding pockets for pY-containing peptides are recruited to activated receptors and induce the various signaling pathways. The Shc- and/or Grb2-activated mitogen-activated protein kinase (MAPK) pathway is a common target downstream of all ErbB receptors. Similarly, the phosphatidylinositol-3-kinase (PI-3K) pathway is directly or indirectly activated by most ErbBs. Several cytoplasmic docking proteins appear to be recruited by specific ErbB receptors and less exploited by others. These include the adaptors Crk, Nck, the phospholipase C gamma (PLCgamma), the intracellular tyrosine kinase Src, or the Cbl E3 ubiquitin protein ligase.

## Interactions and regulation (reference wiring, genes placed by orthology)
  Egf activates Egfr.
  Egfr activates Plcg1/Plcg2, 119812127 [STAT5A]/119811038 [STAT5B], Crk/Crkl and Shc1 group (Shc1, Shc2, Shc3, Shc4) by phosphorylation.
  Egfr activates Src and Grb2.
  Plcg1/Plcg2 is linked to Camk2g group (Camk2g, Camk2d, Camk2b, Camk2a) via D-myo-Inositol 1,4,5-trisphosphate.
  Plcg1/Plcg2 is linked to Prkca/Prkcb/Prkcg via Diacylglycerol.
  Src activates Ptk2 by phosphorylation.
  Crk/Crkl activates Abl1/Abl2.
  Shc1 group activates Grb2.
  Grb2 activates Sos1/Sos2.
  Sos1/Sos2 activates Hras group (Hras, Kras, Nras, 119804230 [KRAS]).
  Hras group activates Braf group (Braf, Raf1, Araf, 119805902 [RAF1]).
  Braf group activates Map2k1/Map2k2 by phosphorylation.
  Map2k1/Map2k2 activates Mapk3/Mapk1 by phosphorylation.
  Mapk3/Mapk1 activates Myc and Elk1 by phosphorylation.
  Grb2 activates Gab1.
  Gab1 activates Pik3cb group (Pik3cb, Pik3cd, Pik3ca, Pik3r1, Pik3r2, 119817743 [PIK3R1_2_3]).
  Pik3cb group is linked to Akt1/Akt2/Akt3 via Phosphatidylinositol-3,4,5-trisphosphate.
  Akt1/Akt2/Akt3 activates Mtor by phosphorylation.
  Akt1/Akt2/Akt3 inhibits Bad, Gsk3b, Cdkn1b and Cdkn1a by phosphorylation.
  Mtor activates Rps6kb1/Rps6kb2 by phosphorylation.
  Mtor inhibits Eif4ebp1 by phosphorylation.
  Egfr activates Plcg1/Plcg2, Cbl/Cblb, 119812127 [STAT5A]/119811038 [STAT5B] and Crk/Crkl by phosphorylation.
  Egfr activates Src and Grb2.
  Egfr acts indirectly on Nck1/Nck2.
  Nck1/Nck2 activates Pak1 group (Pak1, Pak2, Pak3, Pak4, Pak5, 119814664 [PAK6]).
  Pak1 group acts indirectly on Map2k4/Map2k7.
  Map2k4/Map2k7 activates Mapk9/Mapk10/Mapk8 by phosphorylation.
  Mapk9/Mapk10/Mapk8 activates Jun and Elk1 by phosphorylation.
  Tgfa activates Egfr.
  Areg activates Egfr.
  Btc activates Egfr and Erbb4.
  Erbb4 activates Shc1 group by phosphorylation.
  Erbb4 activates Grb2 and Pik3cb group.
  Erbb4 activates 119812127 [STAT5A]/119811038 [STAT5B] by phosphorylation.
  Hbegf activates Egfr and Erbb4.
  Erbb2 activates Shc1 group by phosphorylation.
  Erbb2 activates Grb2.
  Nrg1 activates Erbb3 and Erbb4.
  Erbb3 activates Pik3cb group.
  Nrg2 activates Erbb3 and Erbb4.
  The complex of Erbb3 + Erbb2 activates Shc1 group by phosphorylation.
  The complex of Erbb3 + Erbb2 activates Grb2.
  Nrg3 activates Erbb4.
  Nrg4 activates Erbb4.
  The complex of Erbb4 + Erbb2 activates Shc1 group by phosphorylation.
  The complex of Erbb4 + Erbb2 activates Grb2 and Pik3cb group.

## Genes
  Hras (119800249): GTPase HRas isoform X1 [K02833]
  Camk2g (119800462): calcium/calmodulin-dependent protein kinase type II subunit gamma isoform X1 [K04515; EC 2.7.11.17]
  Shc1 (119800744): SHC-transforming protein 1 isoform X1 [K06279]
  Camk2d (119800784): calcium/calmodulin-dependent protein kinase type II subunit delta isoform X1 [K04515; EC 2.7.11.17]
  Egf (119800992): pro-epidermal growth factor [K04357]
  Nras (119801497): GTPase NRas [K07828]
  Btc (119801740): probetacellulin [K09783]
  Gab1 (119801830): GRB2-associated-binding protein 1 isoform X1 [K09593]
  Plcg2 (119801950): 1-phosphatidylinositol 4,5-bisphosphate phosphodiesterase gamma-2 [K05859; EC 3.1.4.11]
  Pak1 (119802636): serine/threonine-protein kinase PAK 1 [K04409; EC 2.7.11.1]
  Erbb3 (119803504): receptor tyrosine-protein kinase erbB-3 [K05084; EC 2.7.10.1]
  119804230: GTPase KRas [K07827]
  Elk1 (119804537): ETS domain-containing protein Elk-1 isoform X1 [K04375]
  Pak3 (119804765): serine/threonine-protein kinase PAK 3 isoform X1 [K05733; EC 2.7.11.1]
  Araf (119805132): serine/threonine-protein kinase A-Raf isoform X1 [K08845; EC 2.7.11.1]
  119805902: RAF proto-oncogene serine/threonine-protein kinase [K04366; EC 2.7.11.1]
  Kras (119806318): GTPase KRas isoform X1 [K07827]
  Sos1 (119806329): LOW QUALITY PROTEIN: son of sevenless homolog 1 [K03099]
  Braf (119806667): LOW QUALITY PROTEIN: serine/threonine-protein kinase B-raf [K04365; EC 2.7.11.1]
  Cdkn1b (119807071): cyclin-dependent kinase inhibitor 1B [K06624]
  Tgfa (119807169): protransforming growth factor alpha [K08774]
  Raf1 (119808272): RAF proto-oncogene serine/threonine-protein kinase isoform X1 [K04366; EC 2.7.11.1]
  Camk2b (119808786): calcium/calmodulin-dependent protein kinase type II subunit beta isoform X1 [K04515; EC 2.7.11.17]
  Pik3r1 (119808979): phosphatidylinositol 3-kinase regulatory subunit alpha isoform X1 [K02649]
  Nrg4 (119809093): pro-neuregulin-4, membrane-bound isoform isoform X1 [K05458]
  Cbl (119809631): E3 ubiquitin-protein ligase CBL isoform X1 [K04707; EC 2.3.2.27]
  Nck1 (119809695): cytoplasmic protein NCK1 [K07365]
  Map2k1 (119809903): dual specificity mitogen-activated protein kinase kinase 1 [K04368; EC 2.7.12.2]
  Pik3cb (119810503): phosphatidylinositol 4,5-bisphosphate 3-kinase catalytic subunit beta isoform isoform X1 [K00922; EC 2.7.1.153]
  119811038: signal transducer and activator of transcription 5B [K11224]
  Mapk9 (119811270): LOW QUALITY PROTEIN: mitogen-activated protein kinase 9 [K04440; EC 2.7.11.24]
  Nrg1 (119811714): pro-neuregulin-1, membrane-bound isoform isoform X1 [K05455]
  Erbb2 (119811725): receptor tyrosine-protein kinase erbB-2 [K05083; EC 2.7.10.1]
  Crk (119811835): adapter molecule crk isoform X1 [K04438]
  Pik3r2 (119812102): phosphatidylinositol 3-kinase regulatory subunit beta [K02649]
  119812127: signal transducer and activator of transcription 5A [K11223]
  Prkca (119812144): protein kinase C alpha type [K02677; EC 2.7.11.13]
  Egfr (119812357): epidermal growth factor receptor isoform X1 [K04361; EC 2.7.10.1]
  Grb2 (119813014): growth factor receptor-bound protein 2 [K04364]
  Map2k4 (119813036): dual specificity mitogen-activated protein kinase kinase 4 isoform X1 [K04430; EC 2.7.12.2]
  Rps6kb1 (119813254): ribosomal protein S6 kinase beta-1 isoform X1 [K04688; EC 2.7.11.1]
  Mapk3 (119813356): mitogen-activated protein kinase 3 [K04371; EC 2.7.11.24]
  Mapk10 (119813574): mitogen-activated protein kinase 10 [K04440; EC 2.7.11.24]
  Eif4ebp1 (119813700): eukaryotic translation initiation factor 4E-binding protein 1 [K07205]
  Areg (119814097): amphiregulin [K09782]
  Plcg1 (119814207): 1-phosphatidylinositol 4,5-bisphosphate phosphodiesterase gamma-1 isoform X1 [K01116; EC 3.1.4.11]
  Camk2a (119814221): calcium/calmodulin-dependent protein kinase type II subunit alpha isoform X1 [K04515; EC 2.7.11.17]
  Src (119814345): proto-oncogene tyrosine-protein kinase Src [K05704; EC 2.7.10.2]
  119814664: p21-activated kinase 6 [K05735; EC 2.7.11.1]
  Rps6kb2 (119814876): ribosomal protein S6 kinase beta-2 isoform X1 [K04688; EC 2.7.11.1]
  Hbegf (119814969): proheparin-binding EGF-like growth factor [K08523]
  Nrg2 (119814980): pro-neuregulin-2, membrane-bound isoform isoform X1 [K05456]
  Pak5 (119815102): serine/threonine-protein kinase PAK 5 [K05736; EC 2.7.11.1]
  Shc4 (119815646): SHC-transforming protein 4 isoform X1 [K17449]
  Pik3cd (119816315): phosphatidylinositol 4,5-bisphosphate 3-kinase catalytic subunit delta isoform isoform X1 [K00922; EC 2.7.1.153]
  Mtor (119816408): serine/threonine-protein kinase mTOR [K07203; EC 2.7.11.1]
  Jun (119816694): transcription factor AP-1 [K04448]
  Shc3 (119817129): SHC-transforming protein 3 [K17448]
  119817743: phosphoinositide-3-kinase regulatory subunit alpha/beta/delta [K02649]
  Sos2 (119818434): son of sevenless homolog 2 isoform X1 [K03099]
  Akt1 (119818643): RAC-alpha serine/threonine-protein kinase isoform X1 [K04456; EC 2.7.11.1]
  Abl1 (119818860): tyrosine-protein kinase ABL1 isoform X1 [K06619; EC 2.7.10.2]
  Akt2 (119820487): RAC-beta serine/threonine-protein kinase [K04456; EC 2.7.11.1]
  Bad (119820525): bcl2-associated agonist of cell death isoform X1 [K02158]
  Prkcg (119820784): protein kinase C gamma type [K19663; EC 2.7.11.13]
  Pak4 (119821511): serine/threonine-protein kinase PAK 4 [K05734; EC 2.7.11.1]
  Erbb4 (119821978): receptor tyrosine-protein kinase erbB-4 [K05085; EC 2.7.10.1]
  Prkcb (119822917): protein kinase C beta type isoform X1 [K19662; EC 2.7.11.13]
  Myc (119822940): myc proto-oncogene protein [K04377]
  Cdkn1a (119823049): cyclin-dependent kinase inhibitor 1 [K06625]
  Nck2 (119823603): cytoplasmic protein NCK2 [K19862]
  Ptk2 (119823930): focal adhesion kinase 1 isoform X1 [K05725; EC 2.7.10.2]
  Gsk3b (119824224): LOW QUALITY PROTEIN: glycogen synthase kinase-3 beta [K03083; EC 2.7.11.26]
  Cblb (119824571): E3 ubiquitin-protein ligase CBL-B isoform X1 [K22517; EC 2.3.2.27]
  Mapk1 (119824680): mitogen-activated protein kinase 1 [K04371; EC 2.7.11.24]
  Crkl (119824768): crk-like protein [K04438]
  Pak2 (119824822): serine/threonine-protein kinase PAK 2 [K04410; EC 2.7.11.1]
  Map2k7 (119824883): dual specificity mitogen-activated protein kinase kinase 7 isoform X1 [K04431; EC 2.7.12.2]
  Shc2 (119825434): SHC-transforming protein 2 [K17447]
  Pik3ca (119826317): LOW QUALITY PROTEIN: phosphatidylinositol 4,5-bisphosphate 3-kinase catalytic subunit alpha isoform [K00922; EC 2.7.1.153]
  Nrg3 (119827095): pro-neuregulin-3, membrane-bound isoform [K05457]
  Akt3 (119827246): RAC-gamma serine/threonine-protein kinase isoform X1 [K04456; EC 2.7.11.1]
  Mapk8 (119827427): mitogen-activated protein kinase 8 isoform X1 [K04440; EC 2.7.11.24]
  Map2k2 (119827491): dual specificity mitogen-activated protein kinase kinase 2 [K04369; EC 2.7.12.2]
  Abl2 (119827876): tyrosine-protein kinase ABL2 isoform X1 [K08887; EC 2.7.10.2]

## Compounds on the reference map, across all species
Calcium cation; Diacylglycerol; D-myo-Inositol 1,4,5-trisphosphate; Phosphatidylinositol-3,4,5-trisphosphate

## Related pathways
  MAPK signaling pathway; Calcium signaling pathway; Cell cycle; mTOR signaling pathway; PI3K-Akt signaling pathway; Pancreatic cancer; Endometrial cancer; Glioma; Non-small cell lung cancer
